Organism: Lactuca sativa
Source: MapMan bin assignment (PLAZA 5.0)

Genes assigned to this bin (3):
- Lsat_1_v5_gn_0_3940
- Lsat_1_v5_gn_5_101420
- Lsat_1_v5_gn_5_61180

MapMan bin: Redox homeostasis > glutathione-based redox regulation > glutathione degradation > gamma-glutamyl cyclotransferase
Identifier: 10.3.2.1
Parent bin: Redox homeostasis > glutathione-based redox regulation > glutathione degradation
